L-asparagine biosynthesis in Leptotrichia shahii

Class: Amino-acid biosynthesis. Proteins placed by automatic annotation (unreviewed entries).

Sub-pathway: L-asparagine from L-aspartate (ammonia route)
Step 1 of 1: aspartate--ammonia ligase (EC 6.3.1.1). Genes: asnA (JCM16776_1648, A0A510JSJ6)
  L-aspartate + NH4(+) + ATP = L-asparagine + AMP + diphosphate + H(+) [RHEA:11372]
